Pathway: Acarbose and validamycin biosynthesis - Streptomyces gilvosporeus
KEGG pathway sgv00525
Organism: Streptomyces gilvosporeus (Prokaryotes > Bacteria > Actinomycetota > Streptomyces)
Projected from a reference pathway through KEGG orthologs, so not all of it need apply to this organism.
Class: Metabolism > Biosynthesis of other secondary metabolites

## Reactions
  D-Glucose 1-phosphate => dTDP-glucose. dTTP + D-Glucose 1-phosphate <=> Diphosphate + dTDP-glucose (R02328, EC 2.7.7.24). Catalysed by glucose-1-phosphate thymidylyltransferase: B1H19_02840.
  dTDP-glucose => dTDP-4-oxo-6-deoxy-D-glucose. dTDP-glucose <=> dTDP-4-oxo-6-deoxy-D-glucose + H2O (R06513, EC 4.2.1.46). Catalysed by dTDP-glucose 4,6-dehydratase: B1H19_02845.
